AMP biosynthesis via de novo pathway in Janibacter limosus

Class: Purine metabolism. Proteins placed by automatic annotation (unreviewed entries).

Sub-pathway: AMP from IMP
Step 1 of 2: adenylosuccinate synthase (EC 6.3.4.4). Genes: purA (EXU32_14245, A0A4P6MUC5)
  IMP + L-aspartate + GTP = N(6)-(1,2-dicarboxyethyl)-AMP + GDP + phosphate + 2 H(+) [RHEA:15753]
